D-Alanine metabolism in unclassified Clostridiales 5 (metagenomic species pangenome msp_0759)
Subsystem of Gut microbiome atlas model msp_0759, a genome-scale metabolic model of unclassified Clostridiales 5 (metagenomic species pangenome msp_0759). It holds 3 reactions.
The model file names no subsystems; reactions are grouped by the subsystem or pathway that their identifiers have in BiGG, VMH, KEGG or MetaCyc, so a group may be only a fragment of its pathway.

1. L-Alanine racemase (rxn00283), EC 5.1.1.1
   L-Alanine ⇌ D-Alanine  (cytosol)

2. D-AlanineD-Alanine ligase (ADP-forming) (rxn00851), EC 6.3.2.4
   ATP + 2 D-Alanine → ADP + Phosphate + H+ + Ala-Ala  (cytosol)

3. D-Alanine:poly(ribitol phosphate) ligase (AMP-forming) (rxn06227), EC 6.1.1.13
   ATP + D-Alanine + (Ribitol phosphate)n ⇌ PPi + AMP + O-D-Alanyl-poly(ribitol phosphate)  (cytosol)